Organism: Rattus norvegicus (translated from human by orthology)
Evidence: text mining, prediction, high-throughput screens or automatic expansion of pathway diagrams; not curated as such by hand

Text-mined or predicted regulation:
A6JJR8 acts on [this gene product] [NetworKIN; PMID 17570479]
Cdk1 (Cyclin-dependent kinase 1) acts on [this gene product] [NetworKIN; PMID 17570479]
Igf1r (Insulin-like growth factor 1 receptor) acts on [this gene product] [NetworKIN; PMID 17570479]
Transcription factors without a cited paper, each regulates transcription of [this gene product]: A0A8I5ZMQ8, Tp53 [ARACNe-GTEx, PAZAR, DoRothEA confidence D]; E2f4, Egr1, Ets1, Foxa1, Foxp1, Gata2, Gata3, Hnf4a, Prdm14, Runx1, Tal1, Tfap2c [PAZAR, DoRothEA confidence D]; Hhex [ReMap, DoRothEA confidence D]; Nrf1 [ENCODE-proximal]

Target: Fip1l1
Identifier: A0A8I6A5J2